Benzoate degradation - Pelotomaculum thermopropionicum
KEGG pathway pth00362
Organism: Pelotomaculum thermopropionicum (Prokaryotes > Bacteria > Clostridia > Pelotomaculum)
Derived from the reference map by orthology, which does not show that the pathway is active here.
Class: Metabolism > Xenobiotics biodegradation and metabolism

Reactions
- 2-Hydroxy-2,4-pentadienoate => 4-Hydroxy-2-oxopentanoate. 2-Hydroxy-2,4-pentadienoate + H2O <=> 4-Hydroxy-2-oxopentanoate (R02601, EC 4.2.1.80). Catalysed by 2-keto-4-pentenoate hydratase: PTH_0481.
- 4-Hydroxy-2-oxopentanoate => Acetaldehyde + Pyruvate. Acetaldehyde + Pyruvate <=> 4-Hydroxy-2-oxopentanoate (R00750, EC 4.1.3.39). Catalysed by 4-hydroxy 2-oxovalerate aldolase: LeuA (PTH_0483).
- Acetaldehyde <=> Acetyl-CoA. Acetaldehyde + CoA + NAD+ <=> Acetyl-CoA + NADH + H+ (R00228, EC 1.2.1.10). Catalysed by acetaldehyde dehydrogenase: MhpF (PTH_0482).
- 2-Hydroxymuconate <=> gamma-Oxalocrotonate (R03966, EC 5.3.2.6). Catalysed by 4-oxalocrotonate tautomerase: PTH_1705.
- (S)-3-Hydroxybutanoyl-CoA => Acetoacetyl-CoA. (S)-3-Hydroxybutanoyl-CoA + NADP+ <=> Acetoacetyl-CoA + NADPH + H+ (R01976, EC 1.1.1.157). Catalysed by 3-hydroxybutyryl-CoA dehydrogenase: FadB (PTH_0272).
- Acetoacetyl-CoA => Acetyl-CoA. 2 Acetyl-CoA <=> CoA + Acetoacetyl-CoA (R00238, EC 2.3.1.9). Catalysed by acetyl-CoA C-acetyltransferase: PaaJ (PTH_0270).
- Glutaconyl-1-CoA => Crotonoyl-CoA. Glutaconyl-1-CoA <=> Crotonoyl-CoA + CO2 (R03028, EC 1.3.8.6, 7.2.4.5). Catalysed by glutaconyl-CoA/methylmalonyl-CoA decarboxylase subunit gamma: MmcJ (PTH_1366).
